AGORA2 Neisseria sicca VK64: Propanoate metabolism
Organism: Neisseria sicca VK64
8 reactions and 10 genes.
Reactions are grouped by the subsystem they have in other AGORA2 strains.

1. Acetoacetyl Coenzyme A:Acetate Coa-Transferase (AACOAT), EC 6.2.1.16
   Acetoacetate + ATP + CoA -> Acetoacetyl-CoA + AMP + Diphosphate  (cytoplasm)
   Genes: unknown gene and (HMPREF1051_RS02285 or HMPREF1051_RS03075)
   Rhea 16120; KEGG R01357; MetaNetX MNXR95136

2. 2-Oxobutanoate formate lyase (OBTFL), EC 2.3.1.54
   2-Oxobutanoate + CoA -> Formate + Propanoyl-CoA  (cytoplasm)
   Genes: HMPREF1051_RS01400
   MetaNetX MNXR3938

3. 2-Methylcitrate Synthase (MCITS), EC 2.3.3.5
   H2O + Oxaloacetate + Propanoyl-CoA -> 2-methylcitrate(3-) + CoA + H+  (cytoplasm)
   Genes: HMPREF1051_RS04500
   Rhea 23783; KEGG R00931; MetaNetX MNXR101417

4. 2-methylcitrate dehydratase (MCITD), EC 4.2.1.79
   2-methylcitrate(3-) -> (Z)-but-2-ene-1,2,3-tricarboxylate + H2O  (cytoplasm)
   Genes: HMPREF1051_RS04485
   MetaNetX MNXR33677

5. 2-Methylisocitrate Dehydratase (MICITDr), EC 4.2.1.99
   (Z)-but-2-ene-1,2,3-tricarboxylate + H2O <-> (2S,3R)-3-hydroxybutane-1,2,3-tricarboxylate  (cytoplasm)
   Genes: HMPREF1051_RS10130
   MetaNetX MNXR3548

6. methylisocitrate lyase (MCITL2), EC 4.1.3.30
   (2S,3R)-3-hydroxybutane-1,2,3-tricarboxylate <-> Pyruvate + Succinate  (cytoplasm)
   Genes: HMPREF1051_RS04505
   MetaNetX MNXR3442

7. Phosphate acetyltransferase (PTA2), EC 2.3.1.8
   phosphate + Propanoyl-CoA -> CoA + Propanoyl phosphate  (cytoplasm)
   Genes: HMPREF1051_RS07925
   MetaNetX MNXR4501

8. Propionate kinase (PPAKr), EC 2.7.2.1
   ADP + Propanoyl phosphate <-> ATP + Propionate  (cytoplasm)
   Genes: HMPREF1051_RS04470 or HMPREF1051_RS03445
   MetaNetX MNXR4375

Genes: HMPREF1051_RS02285, HMPREF1051_RS03075, HMPREF1051_RS04485, HMPREF1051_RS04505, HMPREF1051_RS04500, HMPREF1051_RS10130, HMPREF1051_RS01400, HMPREF1051_RS04470, HMPREF1051_RS03445, HMPREF1051_RS07925